# Nicotinate and nicotinamide metabolism - Croceimicrobium hydrocarbonivorans
KEGG pathway chyd00760
Organism: Croceimicrobium hydrocarbonivorans (Prokaryotes > Bacteria > Bacteroidota > Croceimicrobium)
Derived from the reference map by orthology, which does not show that the pathway is active here.
Class: Metabolism > Metabolism of cofactors and vitamins

## NAD biosynthesis, aspartate => quinolinate => NAD (module M00115, complete in this genome)
(1) L-Aspartate => Iminoaspartate. L-Aspartate + Oxygen <=> Iminoaspartate + Hydrogen peroxide (R00481, EC 1.4.3.16). Catalysed by L-aspartate oxidase: nadB (H4K34_06995).
(2) Iminoaspartate => Quinolinate. Quinolinate + 2 H2O + Orthophosphate <=> Iminoaspartate + Glycerone phosphate (R04292, EC 2.5.1.72). Catalysed by quinolinate synthase: nadA (H4K34_07000).
(3) Quinolinate => Nicotinate D-ribonucleotide. Nicotinate D-ribonucleotide + Diphosphate + CO2 <=> Quinolinate + 5-Phospho-alpha-D-ribose 1-diphosphate (R03348, EC 2.4.2.19). Catalysed by nicotinate-nucleotide pyrophosphorylase (carboxylating): nadC (H4K34_02695).
(4) Nicotinate D-ribonucleotide <=> Deamino-NAD+. ATP + Nicotinate D-ribonucleotide <=> Diphosphate + Deamino-NAD+ (R03005, EC 2.7.7.18). Catalysed by nicotinate-nucleotide adenylyltransferase: H4K34_07540.
(5) Deamino-NAD+ => NAD+. ATP + Deamino-NAD+ + Ammonia <=> AMP + Diphosphate + NAD+ (R00189, EC 6.3.1.5). Catalysed by NAD+ synthase: nadE (H4K34_10985).

## Further reactions
* Succinate semialdehyde => Succinate. Succinate semialdehyde + NAD+ + H2O <=> Succinate + NADH + H+ (R00713, EC 1.2.1.16). Catalysed by succinate-semialdehyde dehydrogenase / glutarate-semialdehyde dehydrogenase: H4K34_17540.
* Succinate semialdehyde => Succinate. Succinate semialdehyde + NADP+ + H2O <=> Succinate + NADPH + H+ (R00714, EC 1.2.1.16, 1.2.1.79). Catalysed by succinate-semialdehyde dehydrogenase / glutarate-semialdehyde dehydrogenase: H4K34_17540.
* Nicotinate D-ribonucleotide => Nicotinate D-ribonucleoside. Nicotinate D-ribonucleotide + H2O <=> Nicotinate D-ribonucleoside + Orthophosphate (R03346, EC 3.1.3.5). Catalysed by 5'/3'-nucleotidase: surE (H4K34_02965).
* Nicotinamide D-ribonucleotide <=> NAD+. ATP + Nicotinamide D-ribonucleotide <=> Diphosphate + NAD+ (R00137, EC 2.7.7.18). Catalysed by nicotinate-nucleotide adenylyltransferase: H4K34_07540.
* NAD+ => NADP+. ATP + NAD+ <=> ADP + NADP+ (R00104, EC 2.7.1.23). Catalysed by NAD+ kinase: H4K34_06150.
* NAD+ => Nicotinamide. NAD+ + Histone N6-acetyl-L-lysine + H2O <=> Nicotinamide + Histone-L-lysine + O-Acetyl-ADP-ribose + H+ (R10633, EC 2.3.1.286). Catalysed by NAD-dependent protein deacetylase/lipoamidase: H4K34_10665.
* NAD+ => Nicotinamide. NAD+ + Protein N6-acetyl-L-lysine + H2O <=> Nicotinamide + Protein lysine + O-Acetyl-ADP-ribose + H+ (R10634, EC 2.3.1.286). Catalysed by NAD-dependent protein deacetylase/lipoamidase: H4K34_10665.
* Nicotinamide D-ribonucleotide <=> Nicotinamide. Nicotinamide D-ribonucleotide + Diphosphate <=> Nicotinamide + 5-Phospho-alpha-D-ribose 1-diphosphate (R01271, EC 2.4.2.12). Catalysed by nicotinamide phosphoribosyltransferase: H4K34_17615.
* Nicotinamide D-ribonucleotide => Nicotinamide-beta-riboside. Nicotinamide D-ribonucleotide + H2O <=> Nicotinamide-beta-riboside + Orthophosphate (R02323, EC 3.1.3.5). Catalysed by 5'/3'-nucleotidase: surE.

## Modules complete in this genome
* NAD biosynthesis, aspartate => quinolinate => NAD (M00115)
